Organism: Selaginella moellendorffii
Source: MapMan bin assignment (PLAZA 5.0)

Genes assigned to this bin (3):
- SMO351G0240
- SMO118G0246
- SMO146G0125

MapMan bin: Coenzyme metabolism > lipoic acid biosynthesis > lipoyltransferase
Identifier: 7.15.2
Parent bin: Coenzyme metabolism > lipoic acid biosynthesis
